Aminosugar metabolism in Streptococcus infantarius subsp infantarius CJ18
Subsystem of AGORA2 Streptococcus infantarius subsp infantarius CJ18, a genome-scale metabolic model of Streptococcus infantarius subsp infantarius CJ18, version 2.01. It holds 16 reactions and 20 genes.

1. Phosphoacetylglucosamine Mutase (ACGAMPM), EC 5.4.2.3
   N-acetyl-D-glucosamine 6-phosphate(2-) ⇌ N-Acetyl-D-glucosamine 1-phosphate  (cytosol)
   Genes: WP_014334568.1 or SINF_RS03855

2. UDP-N-Acetylglucosamine Diphosphorylase (UAGDP), EC 2.7.7.23
   N-Acetyl-D-glucosamine 1-phosphate + H+ + UTP → Diphosphate + UDP-N-acetyl-alpha-D-glucosamine(2-)  (cytosol)
   Genes: 1069533.5.1511_5_4.peg

3. UDP-N-acetylglucosamine 2-epimerase (UAG2E), EC 5.1.3.14
   UDP-N-acetyl-alpha-D-glucosamine(2-) ⇌ UDP-N-acetyl-D-mannosamine  (cytosol)

4. beta-1,4-N-acetylmannosaminyltransferase (UACMAMAT), EC 2.4.1.187
   UDP-N-acetyl-D-mannosamine + Undecaprenyl diphospho N-acetyl-glucosamine ⇌ N-Acetyl-beta-D-mannosaminyl-1,4-N-acetyl-D- glucosaminyldiphosphoundecaprenol + H+ + UDP  (cytosol)

5. UDP-N-Acetylglucosamine 4-Epimerase (UAG4E), EC 5.1.3.7
   UDP-N-acetyl-alpha-D-glucosamine(2-) ⇌ UDP-N-acetyl-D-galactosamine(2-)  (cytosol)
   Genes: SINF_RS05040 or SINF_RS01150

6. UDP-N-acetylglucosamine 1-carboxyvinyltransferase (EC 2.5.1.7) (UAGCVT_r)
   Phosphoenolpyruvate + UDP-N-acetyl-alpha-D-glucosamine(2-) ⇌ phosphate + UDP-N-acetyl-3-O-(1-carboxyvinyl)-D-glucosamine  (cytosol)
   Genes: WP_014334509.1 or WP_014334497.1 or SINF_RS03450 or SINF_RS03360

7. N-acetylneuraminate synthase (ACNAMS), EC 2.5.1.56, 4.1.3.19
   N-acetyl-D-mannosamine + H2O + Phosphoenolpyruvate → N-acetylneuraminate + phosphate  (cytosol)
   Genes: WP_014334495.1

8. CMP Sialic Acid Synthase (CMPSAS), EC 2.7.7.43
   N-acetylneuraminate + CTP → CMP-N-acetyl-beta-neuraminate(2-) + Diphosphate  (cytosol)
   Genes: SINF_RS05480

9. Acetyl-CoA:N-acetylneuraminate 4-O-acetyltransferase (NANAT)
   Acetyl-CoA + N-acetylneuraminate ⇌ N-Acetyl-4-O-acetylneuraminate + CoA  (cytosol)
   Genes: WP_014334910.1

10. N-Acetylglucosamine-6-Phosphate Deacetylase (AGDC), EC 3.5.1.25
   N-acetyl-D-glucosamine 6-phosphate(2-) + H2O → Acetate + D-Glucosamine 6-phosphate  (cytosol)
   Genes: SINF_RS02160 or nagA [WP_014334344.1]

11. Glucosamine-6-Phosphate Deaminase (G6PDA), EC 3.5.99.6
   D-Glucosamine 6-phosphate + H2O → D-Fructose 6-phosphate + Ammonium  (cytosol)
   Genes: SINF_RS03120 or WP_014334461.1

12. Glutamine-Fructose-6-Phosphate Transaminase (GF6PTA), EC 2.6.1.16
   D-Fructose 6-phosphate + L-glutamine → D-Glucosamine 6-phosphate + L-glutamate  (cytosol)
   Genes: 1069533.5.831.peg

13. N-Acetyl-D-Mannosamine Kinase (AMANK), EC 2.7.1.60
   N-acetyl-D-mannosamine + ATP → N-acetyl-D-mannosamine 6-phosphate(2-) + ADP + H+  (cytosol)
   Genes: SINF_RS00990

14. N-Acetylneuraminate 9-Phosphate Pyruvate-Lyase (Pyruvate-Phosphorylating) (ACNAM9PL), EC 2.5.1.57
   N-acetyl-D-mannosamine 6-phosphate(2-) + H2O + Phosphoenolpyruvate → N-Acetylneuraminate 9-phosphate + phosphate  (cytosol)
   Genes: WP_014334495.1

15. UDPglucosamine 4-epimerase (G4E)
   UDP-glucosamine ⇌ UDP-galactosamine  (cytosol)
   Genes: SINF_RS01150 or SINF_RS05040

16. UDPgalactopyranose mutase (UDPGALM), EC 5.4.99.9
   UDP-D-galactose(2-) → UDP-D-galacto-1,4-furanose  (cytosol)
   Genes: SINF_RS03970 or WP_014334589.1

Genes: WP_014334568.1, SINF_RS03855, WP_014334495.1, SINF_RS02160, nagA, SINF_RS00990, SINF_RS05480, SINF_RS01150, SINF_RS05040, SINF_RS03120, WP_014334461.1, 1069533.5.831.peg, WP_014334910.1, WP_014334509.1, WP_014334497.1, SINF_RS03450, SINF_RS03360, 1069533.5.1511_5_4.peg, SINF_RS03970, WP_014334589.1